Pathway: Arginine and proline metabolism - Halichoeres trimaculatus (threespot wrasse)
KEGG pathway htc00330
Organism: Halichoeres trimaculatus (threespot wrasse) (Eukaryotes > Animals > Fishes > other Teleostei)
Derived from the reference map by orthology, which does not show that the pathway is active here.
Only part of this genome's gene assignments is listed here.
Class: Metabolism > Amino acid metabolism

[Proline metabolism (module M00972, complete in this genome)]
(1) L-Ornithine <=> L-Glutamate 5-semialdehyde. L-Ornithine + 2-Oxoglutarate <=> L-Glutamate 5-semialdehyde + L-Glutamate (R00667, EC 2.6.1.13). Catalysed by ornithine--oxo-acid transaminase: oat (141785069).
(2) L-Glutamate 5-semialdehyde <=> (S)-1-Pyrroline-5-carboxylate. L-Glutamate 5-semialdehyde <=> (S)-1-Pyrroline-5-carboxylate + H2O (R03314). Non-enzymatic.
(3) (S)-1-Pyrroline-5-carboxylate <=> L-Proline. L-Proline + NAD+ <=> (S)-1-Pyrroline-5-carboxylate + NADH + H+ (R01248, EC 1.5.1.2). Catalysed by pyrroline-5-carboxylate reductase: pycr1b (141787206), pycr3 (141789123), 141809660. Alternatively: L-Proline + NADP+ <=> (S)-1-Pyrroline-5-carboxylate + NADPH + H+ (R01251, EC 1.5.1.2). Catalysed by pyrroline-5-carboxylate reductase: pycr1b, pycr3, 141809660.
(4) L-Proline => (S)-1-Pyrroline-5-carboxylate. L-Proline + Quinone <=> (S)-1-Pyrroline-5-carboxylate + Hydroquinone (R01253, EC 1.5.5.2). Catalysed by proline dehydrogenase: prodha (141805009).

[Creatine pathway (module M00047, complete in this genome)]
(1) L-Arginine <=> Guanidinoacetate. L-Arginine + Glycine <=> L-Ornithine + Guanidinoacetate (R00565, EC 2.1.4.1). Catalysed by glycine amidinotransferase: gatm (141787840).
(2) Guanidinoacetate => Creatine. S-Adenosyl-L-methionine + Guanidinoacetate <=> S-Adenosyl-L-homocysteine + Creatine (R01883, EC 2.1.1.2). Catalysed by guanidinoacetate N-methyltransferase: gamt (141789176).
(3) Creatine => Phosphocreatine. ATP + Creatine <=> ADP + Phosphocreatine (R01881, EC 2.7.3.2). Catalysed by creatine kinase: 141801715.
(4) Phosphocreatine => Creatinine. Phosphocreatine <=> Creatinine + Orthophosphate (R07420). Non-enzymatic.

[Proline biosynthesis, glutamate => proline (module M00015, complete in this genome)]
(1) L-Glutamate => L-Glutamyl 5-phosphate. ATP + L-Glutamate <=> ADP + L-Glutamyl 5-phosphate (R00239, EC 2.7.2.11). Catalysed by delta-1-pyrroline-5-carboxylate synthetase: aldh18a1 (141785554), 141795520.
(2) L-Glutamyl 5-phosphate => L-Glutamate 5-semialdehyde. L-Glutamate 5-semialdehyde + Orthophosphate + NADP+ <=> L-Glutamyl 5-phosphate + NADPH + H+ (R03313, EC 1.2.1.41). Catalysed by delta-1-pyrroline-5-carboxylate synthetase: aldh18a1, 141795520.
(3) L-Glutamate 5-semialdehyde <=> (S)-1-Pyrroline-5-carboxylate. L-Glutamate 5-semialdehyde <=> (S)-1-Pyrroline-5-carboxylate + H2O (R03314). Non-enzymatic.
(4) (S)-1-Pyrroline-5-carboxylate <=> L-Proline. Reaction R01251 (pycr1b, pycr3, 141809660), as in step 3 of module M00972.

[Polyamine biosynthesis, arginine => ornithine => putrescine (module M00134, complete in this genome)]
(1) L-Arginine => L-Ornithine. L-Arginine + H2O <=> L-Ornithine + Urea (R00551, EC 3.5.3.1). Catalysed by arginase: arg1 (141785163), arg2 (141807097).
(2) L-Ornithine => Putrescine. L-Ornithine <=> Putrescine + CO2 (R00670, EC 4.1.1.17). Catalysed by ornithine decarboxylase: odc1 (141806986), 141809726.

[Polyamine biosynthesis, arginine => agmatine => putrescine => spermidine (module M00133, partly present)]
(1) L-Arginine => Agmatine. Reaction R00566.
(2) Agmatine => Putrescine. Reaction R01157.
(3) New starting compound: S-Adenosyl-L-methionine => S-Adenosylmethioninamine. S-Adenosyl-L-methionine + H+ <=> S-Adenosylmethioninamine + CO2 (R00178, EC 4.1.1.50). Catalysed by S-adenosylmethionine decarboxylase: amd1 (141802053).
(4) S-Adenosylmethioninamine + Putrescine => Spermidine. S-Adenosylmethioninamine + Putrescine <=> 5'-Methylthioadenosine + Spermidine (R01920, EC 2.5.1.16). Catalysed by spermidine synthase: srm (141798719), 141799549.

[GABA biosynthesis, eukaryotes, putrescine => GABA (module M00135, partly present)]
(1) Putrescine => N-Acetylputrescine. Reaction R01156.
(2) N-Acetylputrescine => N4-Acetylaminobutanal. N-Acetylputrescine + H2O + Oxygen <=> N4-Acetylaminobutanal + Ammonia + Hydrogen peroxide (R04025, EC 1.4.3.4). Catalysed by monoamine oxidase: 141805612, maoa (141808564).
(3) N4-Acetylaminobutanal => 4-Acetamidobutanoate. N4-Acetylaminobutanal + NAD+ + H2O <=> 4-Acetamidobutanoate + NADH + H+ (R05050, EC 1.2.1.3). Catalysed by aldehyde dehydrogenase family 9 member A1: 141788973, aldh9a1b (141804352); aldehyde dehydrogenase family 7 member A1: aldh7a1 (141788885).
(4) 4-Acetamidobutanoate => 4-Aminobutanoate. Reaction R01987.

[Further reactions]
* L-Arginine => N(omega)-Hydroxyarginine. L-Arginine + Oxygen + NADPH + H+ <=> N(omega)-Hydroxyarginine + NADP+ + H2O (R00558, EC 1.14.13.39). Catalysed by nitric-oxide synthase, brain: nos1 (141790234).
* N(omega)-Hydroxyarginine => Nitric oxide. NADPH + 2 N(omega)-Hydroxyarginine + 2 Oxygen + H+ <=> NADP+ + 2 Nitric oxide + 2 L-Citrulline + 2 H2O (R00111, EC 1.14.13.39). Catalysed by nitric-oxide synthase, brain: nos1.
* 4-Guanidinobutanoate <=> 4-Aminobutanoate. 4-Guanidinobutanoate + H2O <=> 4-Aminobutanoate + Urea (R01990, EC 3.5.3.7). Catalysed by taurocyamine/4-guanidinobutanoate/3-guanidinopropanoate hydrolase: agmat (141799564).
* 4-Aminobutanoate => 4-Guanidinobutanoate. L-Arginine + 4-Aminobutanoate <=> L-Ornithine + 4-Guanidinobutanoate (R01989, EC 2.1.4.1). Catalysed by glycine amidinotransferase: gatm.
* 4-Aminobutanoate => Homocarnosine. Homocarnosine + H2O <=> 4-Aminobutanoate + L-Histidine (R01992, EC 3.4.13.18). Catalysed by cytosolic nonspecific dipeptidase: cndp2 (141802502).
* Putrescine => 4-Aminobutyraldehyde. Putrescine + Oxygen + H2O <=> 4-Aminobutyraldehyde + Ammonia + Hydrogen peroxide (R01151, EC 1.4.3.22). Catalysed by diamine oxidase: aoc1 (141807708).
* 4-Aminobutyraldehyde => 4-Aminobutanoate. 4-Aminobutyraldehyde + NADP+ + H2O <=> 4-Aminobutanoate + NADPH + H+ (R01986, EC 1.2.1.3). Catalysed by aldehyde dehydrogenase family 9 member A1: 141788973, aldh9a1b; aldehyde dehydrogenase family 7 member A1: aldh7a1.
* 4-Aminobutyraldehyde => 4-Aminobutanoate. 4-Aminobutyraldehyde + NAD+ + H2O <=> 4-Aminobutanoate + NADH + H+ (R02549, EC 1.2.1.3). Catalysed by aldehyde dehydrogenase family 9 member A1: 141788973, aldh9a1b; aldehyde dehydrogenase family 7 member A1: aldh7a1.
* S-Adenosylmethioninamine + Spermidine => Spermine. S-Adenosylmethioninamine + Spermidine <=> 5'-Methylthioadenosine + Spermine (R02869, EC 2.5.1.22). Catalysed by spermine synthase: sms (141792214).
* L-Proline => Hydroxyproline. L-Proline + 2-Oxoglutarate + Oxygen <=> Hydroxyproline + Succinate + CO2 (R01252, EC 1.14.11.2). Catalysed by prolyl 4-hydroxylase: 141785544, p4ha2 (141792078), p4ha1b (141795116), p4ha3 (141798056).
* Hydroxyproline => L-1-Pyrroline-3-hydroxy-5-carboxylate. Hydroxyproline + Quinone <=> L-1-Pyrroline-3-hydroxy-5-carboxylate + Hydroquinone (R03295, EC 1.5.5.3). Catalysed by hydroxyproline dehydrogenase: prodh2 (141785551).
* L-1-Pyrroline-3-hydroxy-5-carboxylate => Hydroxyproline. Hydroxyproline + NAD+ <=> L-1-Pyrroline-3-hydroxy-5-carboxylate + NADH + H+ (R03291, EC 1.5.1.2). Catalysed by pyrroline-5-carboxylate reductase: pycr1b, pycr3, 141809660.
* L-1-Pyrroline-3-hydroxy-5-carboxylate => Hydroxyproline. Hydroxyproline + NADP+ <=> L-1-Pyrroline-3-hydroxy-5-carboxylate + NADPH + H+ (R03293, EC 1.5.1.2). Catalysed by pyrroline-5-carboxylate reductase: pycr1b, pycr3, 141809660.
* L-erythro-4-Hydroxyglutamate => (4R)-4-Hydroxy-2-oxoglutarate. L-erythro-4-Hydroxyglutamate + 2-Oxoglutarate <=> (4R)-4-Hydroxy-2-oxoglutarate + L-Glutamate (R05052, EC 2.6.1.1). Catalysed by aspartate aminotransferase, cytoplasmic: 141785142, got1l1 (141790683), got1 (141794987); aspartate aminotransferase, mitochondrial: got2b (141787778).
* (4R)-4-Hydroxy-2-oxoglutarate => Glyoxylate + Pyruvate. (4R)-4-Hydroxy-2-oxoglutarate <=> Pyruvate + Glyoxylate (R00471, EC 4.1.3.16). Catalysed by 4-hydroxy-2-oxoglutarate aldolase: hoga1 (141801690).
* D-Proline => 1-Pyrroline-2-carboxylate. D-Proline + Oxygen <=> 1-Pyrroline-2-carboxylate + Hydrogen peroxide (R02894, EC 1.4.3.3). Catalysed by D-amino-acid oxidase: 141789865.
* Peptide => L-Proline. Peptide + H2O <=> L-Proline + Peptide (R00135, EC 3.4.11.5). Catalysed by cytosol aminopeptidase: lap3 (141804224).
* trans-3-Hydroxy-L-proline => 1-Pyrroline-2-carboxylate. trans-3-Hydroxy-L-proline <=> 1-Pyrroline-2-carboxylate + H2O (R04374, EC 4.2.1.77). Catalysed by trans-L-3-hydroxyproline dehydratase: l3hypdh (141802049).

[Modules complete in this genome]
* Polyamine biosynthesis, arginine => ornithine => putrescine (M00134)
* Creatine pathway (M00047)
* Proline biosynthesis, glutamate => proline (M00015)
* Proline metabolism (M00972)
